# Peg3
Organism: Rattus norvegicus (translated from human by orthology)
Evidence: text mining, prediction, high-throughput screens or automatic expansion of pathway diagrams; not curated as such by hand
Identifier: A0A8I5Y6D0

Text-mined or predicted regulation:
1. Peg3 induces transcription of Peg3 [ExTRI; PMID 11423976, 16023706, 20064927]
2. Transcription factors without a cited paper, each regulates transcription of Peg3: A0A8I5ZMQ8, Egr1 [PAZAR, DoRothEA confidence D]; A6IHU9 [JASPAR, PAZAR, DoRothEA confidence C]; Mbd4 [ReMap, DoRothEA confidence D]